A KEGG organism pathway
Organism: Methylomicrobium lacus (Prokaryotes > Bacteria > other Gammaproteobacteria > Methylomicrobium)
Projected from a reference pathway through KEGG orthologs, so not all of it need apply to this organism.
Only part of this genome's gene assignments is listed here.

Reaction sequence 1:
1) Oxaloacetate + Acetyl-CoA <=> Citrate. Citrate + CoA <=> Acetyl-CoA + H2O + Oxaloacetate (R00351, EC 2.3.3.1). Catalysed by citrate synthase: gltA (ACEPPP_10100).
2) Citrate <=> Isocitrate. Citrate <=> cis-Aconitate + H2O (R01325, EC 4.2.1.3). Catalysed by aconitate hydratase 2 / 2-methylisocitrate dehydratase: acnB (ACEPPP_09715); aconitate hydratase A / 2-methylisocitrate dehydratase: acnA (ACEPPP_11605). Then: Isocitrate <=> cis-Aconitate + H2O (R01900, EC 4.2.1.3). Catalysed by aconitate hydratase 2 / 2-methylisocitrate dehydratase: acnB; aconitate hydratase A / 2-methylisocitrate dehydratase: acnA. Alternatively: Citrate <=> Isocitrate (R01324, EC 4.2.1.3). Catalysed by aconitate hydratase 2 / 2-methylisocitrate dehydratase: acnB; aconitate hydratase A / 2-methylisocitrate dehydratase: acnA.
3) Isocitrate => 2-Oxoglutarate. Isocitrate + NADP+ <=> Oxalosuccinate + NADPH + H+ (R01899, EC 1.1.1.42). Catalysed by isocitrate dehydrogenase: icd (ACEPPP_00130). Then: Oxalosuccinate <=> 2-Oxoglutarate + CO2 (R00268, EC 1.1.1.42). Catalysed by isocitrate dehydrogenase: icd. Alternatively: Isocitrate + NADP+ <=> 2-Oxoglutarate + CO2 + NADPH + H+ (R00267, EC 1.1.1.42). Catalysed by isocitrate dehydrogenase: icd.

Reaction sequence 2:
1) Pyruvate + Thiamin diphosphate => 2-(alpha-Hydroxyethyl)thiamine diphosphate. Pyruvate + Thiamin diphosphate <=> 2-(alpha-Hydroxyethyl)thiamine diphosphate + CO2 (R00014, EC 1.2.4.1). Catalysed by pyruvate dehydrogenase E1 component: aceE (ACEPPP_02785).
2) 2-(alpha-Hydroxyethyl)thiamine diphosphate + Enzyme N6-(lipoyl)lysine <=> [Dihydrolipoyllysine-residue acetyltransferase] S-acetyldihydrolipoyllysine + Thiamin diphosphate (R03270, EC 1.2.4.1). Catalysed by pyruvate dehydrogenase E1 component: aceE.
3) [Dihydrolipoyllysine-residue acetyltransferase] S-acetyldihydrolipoyllysine <=> Acetyl-CoA + Enzyme N6-(dihydrolipoyl)lysine. Acetyl-CoA + Enzyme N6-(dihydrolipoyl)lysine <=> CoA + [Dihydrolipoyllysine-residue acetyltransferase] S-acetyldihydrolipoyllysine (R02569, EC 2.3.1.12). Catalysed by pyruvate dehydrogenase E2 component (dihydrolipoyllysine-residue acetyltransferase): ACEPPP_02780.
- Alternative to steps 1-3: Pyruvate => Acetyl-CoA. Pyruvate + CoA + NAD+ <=> Acetyl-CoA + CO2 + NADH + H+ (R00209, EC 1.2.1.104). Catalysed by pyruvate dehydrogenase E1 component: aceE; dihydrolipoyl dehydrogenase: lpdA (ACEPPP_01440), lpdA (ACEPPP_02775); pyruvate dehydrogenase E2 component (dihydrolipoyllysine-residue acetyltransferase): ACEPPP_02780. Alternatively: 2 Reduced ferredoxin + Acetyl-CoA + CO2 + 2 H+ <=> 2 Oxidized ferredoxin + Pyruvate + CoA (R01196, EC 1.2.7.1). Catalysed by pyruvate-ferredoxin/flavodoxin oxidoreductase: nifJ (ACEPPP_13335). Alternatively: Pyruvate + CoA + Oxidized flavodoxin <=> Acetyl-CoA + CO2 + Reduced flavodoxin (R10866, EC 1.2.8.1). Catalysed by pyruvate-ferredoxin/flavodoxin oxidoreductase: nifJ.
4) Enzyme N6-(dihydrolipoyl)lysine <=> Enzyme N6-(lipoyl)lysine. Enzyme N6-(dihydrolipoyl)lysine + NAD+ <=> Enzyme N6-(lipoyl)lysine + NADH + H+ (R07618, EC 1.8.1.4). Catalysed by dihydrolipoyl dehydrogenase: lpdA.

Reaction sequence 3 (genes listed for only part of it):
1) 2-Oxoglutarate + Enzyme N6-(lipoyl)lysine => [Dihydrolipoyllysine-residue succinyltransferase] S-succinyldihydrolipoyllysine. Reaction R00621 then R03316 or R01700.
2) [Dihydrolipoyllysine-residue succinyltransferase] S-succinyldihydrolipoyllysine <=> Succinyl-CoA + Enzyme N6-(dihydrolipoyl)lysine. Succinyl-CoA + Enzyme N6-(dihydrolipoyl)lysine <=> CoA + [Dihydrolipoyllysine-residue succinyltransferase] S-succinyldihydrolipoyllysine (R02570, EC 2.3.1.61). Catalysed by 2-oxoglutarate dehydrogenase E2 component (dihydrolipoamide succinyltransferase): odhB (ACEPPP_01445).
3) Enzyme N6-(dihydrolipoyl)lysine <=> Enzyme N6-(lipoyl)lysine. Reaction R07618 (lpdA), as in step 4 of reaction sequence 2.
4) Succinyl-CoA <=> Succinate. ATP + Succinate + CoA <=> ADP + Orthophosphate + Succinyl-CoA (R00405, EC 6.2.1.5). Catalysed by succinyl-CoA synthetase alpha subunit: sucD (ACEPPP_11860); succinyl-CoA synthetase beta subunit: sucC (ACEPPP_11855).
5) Succinate <=> Fumarate. Quinone + Succinate <=> Hydroquinone + Fumarate (R02164, EC 1.3.5.1). Catalysed by succinate dehydrogenase flavoprotein subunit: sdhA (ACEPPP_18915); succinate dehydrogenase cytochrome b subunit: sdhC (ACEPPP_18905); succinate dehydrogenase membrane anchor subunit: sdhD (ACEPPP_18910).
6) Fumarate <=> (S)-Malate. Reaction R01082.
7) (S)-Malate => Oxaloacetate. Reaction R00342 or R00361.

Further reactions:
- Pyruvate => Oxaloacetate. ATP + Pyruvate + HCO3- <=> ADP + Orthophosphate + Oxaloacetate (R00344, EC 6.4.1.1). Catalysed by pyruvate carboxylase subunit B: oadA (ACEPPP_10635).

Name of this pathway: Citrate cycle (TCA cycle) - Methylomicrobium lacus
KEGG pathway mlau00020
Class: Metabolism > Carbohydrate metabolism

Modules complete in this genome:
- Citrate cycle, first carbon oxidation, oxaloacetate => 2-oxoglutarate (M00010)
- Citrate cycle, second carbon oxidation, 2-oxoglutarate => oxaloacetate (M00011)
- Pyruvate oxidation, pyruvate => acetyl-CoA (M00307)
